One subsystem of Gut microbiome atlas model msp_1215, a genome-scale metabolic model of unclassified Porphyromonas (metagenomic species pangenome msp_1215): 8 reactions.
The model file names no subsystems; reactions are grouped by the subsystem or pathway that their identifiers have in BiGG, VMH, KEGG or MetaCyc, so a group may be only a fragment of its pathway.

1. L-Glutamate:NADP+ oxidoreductase (deaminating), EC 1.4.1.3, 1.4.1.4
   NADPH + NH3 + 2-Oxoglutarate + H+ → H2O + NADP + L-Glutamate  (cytosol)

2. L-Glutamate:ammonia ligase (ADP-forming), EC 6.3.1.2
   ATP + NH3 + L-Glutamate → ADP + Phosphate + L-Glutamine + H+  (cytosol)

3. L-Glutamate:NADP+ oxidoreductase (transaminating), EC 1.4.1.13
   NADPH + 2-Oxoglutarate + L-Glutamine + H+ → NADP + 2 L-Glutamate  (cytosol)

4. 4-Aminobutanoate:2-oxoglutarate aminotransferase, EC 2.6.1.19
   2-Oxoglutarate + GABA ⇌ L-Glutamate + 4-Oxobutanoate  (cytosol)

5. L-Glutamine amidohydrolase, EC 3.5.1.2, 3.5.1.38, 6.3.5.5
   H2O + L-Glutamine → NH3 + L-Glutamate  (cytosol)

6. L-Asparagine amidohydrolase, EC 3.5.1.1, 3.5.1.38
   H2O + L-Asparagine → NH3 + L-Aspartate  (cytosol)

7. L-Aspartic acid:oxygen oxidoreductase (deaminating), EC 1.4.3.2, 1.4.3.16
   H2O + O2 + L-Aspartate → NH3 + H2O2 + Oxaloacetate  (cytosol)

8. L-Aspartate ammonia-lyase, EC 3.5.1.38, 4.3.1.1
   L-Aspartate → NH3 + Fumarate  (cytosol)

Subsystem: Alanine, aspartate and glutamate metabolism